A KEGG organism pathway
Organism: Saccharothrix isguenensis (Prokaryotes > Bacteria > Actinomycetota > Saccharothrix)
Derived from the reference map by orthology, which does not show that the pathway is active here.
Only part of this genome's gene assignments is listed here.

[Reactions]
* Pyruvate + Thiamin diphosphate => 2-(alpha-Hydroxyethyl)thiamine diphosphate. Pyruvate + Thiamin diphosphate <=> 2-(alpha-Hydroxyethyl)thiamine diphosphate + CO2 (R00014, EC 1.2.4.1). Catalysed by pyruvate dehydrogenase E1 component: aceE (ACRAKI_07440).
* 2-(alpha-Hydroxyethyl)thiamine diphosphate + Enzyme N6-(lipoyl)lysine <=> [Dihydrolipoyllysine-residue acetyltransferase] S-acetyldihydrolipoyllysine + Thiamin diphosphate (R03270, EC 1.2.4.1). Catalysed by pyruvate dehydrogenase E1 component: aceE.
* Enzyme N6-(dihydrolipoyl)lysine <=> Enzyme N6-(lipoyl)lysine. Enzyme N6-(dihydrolipoyl)lysine + NAD+ <=> Enzyme N6-(lipoyl)lysine + NADH + H+ (R07618, EC 1.8.1.4). Catalysed by dihydrolipoyl dehydrogenase: lpdA (ACRAKI_07530), lpdA (ACRAKI_31080).
* Phosphoenolpyruvate => Pyruvate. ATP + Pyruvate <=> ADP + Phosphoenolpyruvate (R00200, EC 2.7.1.40). Catalysed by pyruvate kinase: pyk (ACRAKI_28545).
* Acetate <=> Acetyl adenylate. ATP + Acetate <=> Diphosphate + Acetyl adenylate (R00316, EC 6.2.1.1). Catalysed by acetyl-CoA synthetase: acs (ACRAKI_01440).
* Acetyl adenylate <=> Acetyl-CoA. Acetyl adenylate + CoA <=> AMP + Acetyl-CoA (R00236, EC 6.2.1.1). Catalysed by acetyl-CoA synthetase: acs.
* Phosphoenolpyruvate => Pyruvate. Nucleoside triphosphate + Pyruvate <=> NDP + Phosphoenolpyruvate (R02320, EC 2.7.1.40). Catalysed by pyruvate kinase: pyk.

Name of this pathway: Pyruvate metabolism - Saccharothrix isguenensis
KEGG pathway sisg00620
Class: Metabolism > Carbohydrate metabolism
